5-phospho-alpha-D-ribose 1-diphosphate biosynthesis in Cellulosimicrobium funkei

Class: Metabolic intermediate biosynthesis. Proteins placed by automatic annotation (unreviewed entries).

Sub-pathway: 5-phospho-alpha-D-ribose 1-diphosphate from D-ribose 5-phosphate (route I)
Step 1 of 1: ribose-phosphate diphosphokinase (EC 2.7.6.1). Genes: prs (FB00_18820, A0A0H2KHT4), prs (E1O70_15895, A0A4Y8QZL7)
  D-ribose 5-phosphate + ATP = 5-phospho-alpha-D-ribose 1-diphosphate + AMP + H(+) [RHEA:15609]
